A KEGG organism pathway
Organism: Trinickia caryophylli (Prokaryotes > Bacteria > Betaproteobacteria > Trinickia)
Projected from a reference pathway through KEGG orthologs, so not all of it need apply to this organism.

Reaction sequence 1
1. CO2 + D-Ribulose 1,5-bisphosphate => 3-Phospho-D-glycerate. D-Ribulose 1,5-bisphosphate + CO2 + H2O <=> 2 3-Phospho-D-glycerate (R00024, EC 4.1.1.39). Catalysed by ribulose-bisphosphate carboxylase large chain: U0034_17455; ribulose-bisphosphate carboxylase small chain: U0034_17460.
2. 3-Phospho-D-glycerate => 3-Phospho-D-glyceroyl phosphate. ATP + 3-Phospho-D-glycerate <=> ADP + 3-Phospho-D-glyceroyl phosphate (R01512, EC 2.7.2.3). Catalysed by phosphoglycerate kinase: U0034_13320.
3. 3-Phospho-D-glyceroyl phosphate => D-Glyceraldehyde 3-phosphate. D-Glyceraldehyde 3-phosphate + Orthophosphate + NAD+ <=> 3-Phospho-D-glyceroyl phosphate + NADH + H+ (R01061, EC 1.2.1.12). Catalysed by glyceraldehyde 3-phosphate dehydrogenase (phosphorylating): gap (U0034_06575).
4. D-Glyceraldehyde 3-phosphate <=> Glycerone phosphate (R01015, EC 5.3.1.1). Catalysed by triosephosphate isomerase (TIM): tpiA (U0034_15415).
5. D-Glyceraldehyde 3-phosphate + Glycerone phosphate => D-Fructose 1,6-bisphosphate. D-Fructose 1,6-bisphosphate <=> Glycerone phosphate + D-Glyceraldehyde 3-phosphate (R01068, EC 4.1.2.13). Catalysed by fructose-bisphosphate aldolase, class I: U0034_08450; fructose-bisphosphate aldolase, class II: fba (U0034_13330), fba (U0034_17485).
6. D-Fructose 1,6-bisphosphate => D-Fructose 6-phosphate. D-Fructose 1,6-bisphosphate + H2O <=> D-Fructose 6-phosphate + Orthophosphate (R00762, EC 3.1.3.11). Catalysed by fructose-1,6-bisphosphatase I / sedoheptulose-1,7-bisphosphatase: U0034_17470; fructose-1,6-bisphosphatase I: U0034_04205.
7. D-Fructose 6-phosphate + D-Glyceraldehyde 3-phosphate <=> D-Erythrose 4-phosphate + D-Xylulose 5-phosphate (R01067, EC 2.2.1.1). Catalysed by transketolase: tkt (U0034_28175), U0034_03665, U0034_03670, tkt (U0034_06580), tkt (U0034_17480).
8. D-Erythrose 4-phosphate + Glycerone phosphate => Sedoheptulose 1,7-bisphosphate. Sedoheptulose 1,7-bisphosphate <=> Glycerone phosphate + D-Erythrose 4-phosphate (R01829, EC 4.1.2.13). Catalysed by fructose-bisphosphate aldolase, class I: U0034_08450; fructose-bisphosphate aldolase, class II: fba.
9. From the product of step 7: D-Erythrose 4-phosphate + D-Fructose 6-phosphate => Sedoheptulose 7-phosphate + D-Glyceraldehyde 3-phosphate. Sedoheptulose 7-phosphate + D-Glyceraldehyde 3-phosphate <=> D-Erythrose 4-phosphate + D-Fructose 6-phosphate (R08575, EC 2.2.1.2). Catalysed by transaldolase: tal (U0034_14970).
10. From the product of step 8: Sedoheptulose 1,7-bisphosphate => Sedoheptulose 7-phosphate. Sedoheptulose 1,7-bisphosphate + H2O <=> Sedoheptulose 7-phosphate + Orthophosphate (R01845, EC 3.1.3.11, 3.1.3.37). Catalysed by fructose-1,6-bisphosphatase I / sedoheptulose-1,7-bisphosphatase: U0034_17470.
11. Sedoheptulose 7-phosphate + D-Glyceraldehyde 3-phosphate <=> D-Ribose 5-phosphate + D-Xylulose 5-phosphate (R01641, EC 2.2.1.1). Catalysed by transketolase: tkt, U0034_03665, U0034_03670.
12. D-Ribose 5-phosphate <=> D-Ribulose 5-phosphate (R01056, EC 5.3.1.6). Catalysed by ribose 5-phosphate isomerase A: rpiA (U0034_18825).
13. From the product of step 11: D-Xylulose 5-phosphate => D-Ribulose 5-phosphate. D-Ribulose 5-phosphate <=> D-Xylulose 5-phosphate (R01529, EC 5.1.3.1). Catalysed by ribulose-phosphate 3-epimerase: rpe (U0034_07080).
14. D-Ribulose 5-phosphate => D-Ribulose 1,5-bisphosphate. ATP + D-Ribulose 5-phosphate <=> ADP + D-Ribulose 1,5-bisphosphate (R01523, EC 2.7.1.19). Catalysed by phosphoribulokinase: U0034_17475.

Reaction sequence 2
1. Phosphoenolpyruvate + CO2 => Oxaloacetate. Orthophosphate + Oxaloacetate <=> H2O + Phosphoenolpyruvate + CO2 (R00345, EC 4.1.1.31). Catalysed by phosphoenolpyruvate carboxylase: ppc (U0034_14545).
2. Oxaloacetate => (S)-Malate. (S)-Malate + NAD+ <=> Oxaloacetate + NADH + H+ (R00342, EC 1.1.1.37). Catalysed by malate dehydrogenase: U0034_26855.

Further reactions
* (S)-Malate <=> Pyruvate + CO2. (S)-Malate + NADP+ <=> Pyruvate + CO2 + NADPH + H+ (R00216, EC 1.1.1.40). Catalysed by malate dehydrogenase (oxaloacetate-decarboxylating)(NADP+): U0034_26090, U0034_06605, U0034_08330.

Name of this pathway: Carbon fixation in photosynthetic organisms - Trinickia caryophylli
KEGG pathway tcar00710
Class: Metabolism > Energy metabolism

Modules complete in this genome
* CAM (Crassulacean acid metabolism), dark (M00168)
* Reductive pentose phosphate cycle (Calvin cycle) (M00165)
